L-proline degradation into L-glutamate in Sphingomonas paucimobilis NBRC 13935

Class: Amino-acid degradation. Proteins placed by automatic annotation (unreviewed entries).

Sub-pathway: L-glutamate from L-proline
Step 2 of 2: L-glutamate gamma-semialdehyde dehydrogenase (EC 1.2.1.88); proline dehydrogenase (EC 1.5.5.2). Genes: putA (SP6_05_00060, A0A0C9MN96)
  L-glutamate 5-semialdehyde + NAD(+) + H2O = L-glutamate + NADH + 2 H(+) [RHEA:30235]
  L-proline + a quinone = (S)-1-pyrroline-5-carboxylate + a quinol + H(+) [RHEA:23784]
